Organism: Sphingobacterium paludis. Proteins placed by automatic annotation (unreviewed entries).

Sub-pathway: (S)-malate from fumarate
Step 1 of 1: fumarate hydratase (EC 4.2.1.2). Genes: fumC (B0I21_109151, A0A4R7CVW6)
  (S)-malate = fumarate + H2O [RHEA:12460]

Sub-pathway: oxaloacetate from (S)-malate (quinone route)
Step 1 of 1: malate dehydrogenase (quinone) (EC 1.1.5.4). Genes: mqo (B0I21_101610, A0A4V6Q030)
  (S)-malate + a quinone = a quinol + oxaloacetate [RHEA:46012]

Sub-pathway: isocitrate from oxaloacetate
Step 1 of 2: citrate synthase (unknown stereospecificity) (EC 2.3.3.16); citrate (Si)-synthase (EC 2.3.3.1). Genes: B0I21_108143 (A0A4R7CWN1)
  oxaloacetate + acetyl-CoA + H2O = citrate + CoA + H(+) [RHEA:16845]
Step 1 of 2: citrate synthase (unknown stereospecificity) (EC 2.3.3.16); citrate (Si)-synthase (EC 2.3.3.1); 2-methylcitrate synthase (EC 2.3.3.5). Genes: B0I21_101260 (A0A4R7DB86)
  oxaloacetate + acetyl-CoA + H2O = citrate + CoA + H(+) [RHEA:16845]
  propanoyl-CoA + oxaloacetate + H2O = (2S,3S)-2-methylcitrate + CoA + H(+) [RHEA:23780]
Step 2 of 2: aconitate hydratase (EC 4.2.1.3). Genes: B0I21_101317 (A0A4R7DAM7)
  citrate = D-threo-isocitrate [RHEA:10336]

Sub-pathway: succinate from succinyl-CoA (ligase route)
Step 1 of 1: succinate--CoA ligase (ADP-forming) (EC 6.2.1.5); succinate--CoA ligase (GDP-forming) (EC 6.2.1.4). Genes: sucD (B0I21_106364, A0A4R7CZ98), sucC (B0I21_102184, A0A4R7D5M1)
  succinate + ATP + CoA = succinyl-CoA + ADP + phosphate [RHEA:17661]
  GTP + succinate + CoA = succinyl-CoA + GDP + phosphate [RHEA:22120]

Pathway: tricarboxylic acid cycle (carbohydrate metabolism) in Sphingobacterium paludis.
